One subsystem of EMBL GEMs Anaeroarcus burkinensis DSM 6283, a genome-scale metabolic model of Anaeroarcus burkinensis DSM 6283: 19 reactions and 16 genes.
The model file names no subsystems; reactions are grouped by the subsystem or pathway that their identifiers have in BiGG, VMH, KEGG or MetaCyc, so a group may be only a fragment of its pathway.

1. Homoserine O trans acetylase, EC 2.3.1.31
   Acetyl-CoA + L-Homoserine ⇌ CoA + O Acetyl L homoserine  (cytosol)
   Genes: WP_027937558.1 or WP_027937564.1

2. O acetylhomoserine  thiol  lyase, EC 2.5.1.49
   Hydrogen sulfide + O Acetyl L homoserine → Acetate + H+ + L-Homocysteine  (cytosol)
   Genes: WP_027937519.1 or WP_027937558.1

3. Adenosylhomocysteinase, EC 3.3.1.1
   S-Adenosyl-L-homocysteine + H2O ⇌ Adenosine + L-Homocysteine  (cytosol)
   Genes: WP_027937413.1

4. Methionine synthase, EC 2.1.1.13
   5-Methyltetrahydrofolate + L-Homocysteine → H+ + L-Methionine + 5,6,7,8-Tetrahydrofolate  (cytosol)
   Genes: WP_027937798.1

5. Methionine adenosyltransferase, EC 2.5.1.6
   ATP + H2O + L-Methionine → S-Adenosyl-L-methionine + Phosphate + Diphosphate  (cytosol)
   Genes: WP_027937440.1

6. Cytosine 5 methyltransferase, EC 2.1.1.37
   S-Adenosyl-L-methionine + Cytosine ⇌ S-Adenosyl-L-homocysteine + H+ + 5-Methylcytosine  (cytosol)

7. S-adenosylhomocysteine nucleosidase, EC 3.2.2.9
   S-Adenosyl-L-homocysteine + H2O → Adenine + S-Ribosyl-L-homocysteine  (cytosol)
   Genes: WP_027937870.1

8. Methionine g lyase, EC 4.4.1.11
   H2O + L-Methionine → 2-Oxobutanoate + Ammonium + Methanethiol  (cytosol)
   Genes: WP_027938518.1

9. Methionine oxidation (spontaneous)
   Hydrogen peroxide + L-Methionine → H2O + L-Methionine Sulfoxide  (cytosol)
   Genes: none (spontaneous)

10. L-methionine-S-oxide reductase, EC 1.8.4.14
   L-Methionine Sulfoxide + Reduced thioredoxin → H2O + L-Methionine + Oxidized thioredoxin  (cytosol)
   Genes: WP_027938395.1 or (WP_018703472.1 and WP_027938395.1) or (WP_027938395.1 and WP_027938471.1)

11. Methionine oxidation 2 (spontaneous)
   Hydrogen peroxide + L-Methionine → H2O + L-methionine-R-sulfoxide  (cytosol)
   Genes: none (spontaneous)

12. L-methionine-R-sulfoxide reductase, EC 1.8.4.14
   L-methionine-R-sulfoxide + Reduced thioredoxin → H2O + L-Methionine + Oxidized thioredoxin  (cytosol)
   Genes: WP_027938395.1

13. Metb1, EC 2.5.1.48
   L-Cysteine + O Acetyl L homoserine → Acetate + L-Cystathionine + H+  (cytosol)
   Genes: WP_027937519.1

14. Cystathionine g lyase, EC 4.4.1.1
   L-Cystathionine + H2O → 2-Oxobutanoate + L-Cysteine + Ammonium  (cytosol)
   Genes: WP_027938499.1 or WP_051296537.1

15. O-succinylhomoserine lyase (L-cysteine), EC 2.5.1.48
   L-Cysteine + O-Succinyl-L-homoserine → L-Cystathionine + H+ + Succinate  (cytosol)
   Genes: WP_027937519.1 or WP_027937558.1 or WP_051296537.1

16. Cystathionine b-lyase, EC 4.4.1.8
   L-Cystathionine + H2O → L-Homocysteine + Ammonium + Pyruvate  (cytosol)
   Genes: WP_027937525.1 or WP_027938498.1 or WP_027938499.1 or WP_027938546.1 or WP_051296537.1

17. Homoserine O-succinyltransferase, EC 2.3.1.46
   L-Homoserine + Succinyl-CoA → CoA + O-Succinyl-L-homoserine  (cytosol)
   Genes: WP_027937564.1

18. O-succinylhomoserine lyase (H2S), EC 2.5.1.48
   Hydrogen sulfide + O-Succinyl-L-homoserine → H+ + L-Homocysteine + Succinate  (cytosol)
   Genes: WP_027937519.1 or WP_027937558.1 or WP_051296537.1

19. O succinylhomoserine lyase  elimination   reversible, EC 4.2.99.9
   H2O + O-Succinyl-L-homoserine → 2-Oxobutanoate + H+ + Ammonium + Succinate  (cytosol)
   Genes: WP_027937519.1 or WP_051296537.1

Genes: WP_027937413.1, WP_027937870.1, WP_027937519.1, WP_027937558.1, WP_027938499.1, WP_051296537.1, WP_027937525.1, WP_027938498.1, WP_027938546.1, WP_027937564.1, WP_027937440.1, WP_027938518.1, WP_027937798.1, WP_027938395.1, WP_018703472.1, WP_027938471.1

Subsystem: Methionine Metabolism